Tetrahydrofolate biosynthesis in Brucella anthropi ATCC 49188

Class: Cofactor biosynthesis. Proteins placed by automatic annotation (unreviewed entries).

Sub-pathway: 2-amino-4-hydroxy-6-hydroxymethyl-7,8-dihydropteridine diphosphate from 7,8-dihydroneopterin triphosphate
Step 3 of 4: dihydroneopterin aldolase (EC 4.1.2.25). Genes: Oant_2116 (A6X0S8)
  7,8-dihydroneopterin = 6-hydroxymethyl-7,8-dihydropterin + glycolaldehyde [RHEA:10540]

Sub-pathway: 7,8-dihydrofolate from 2-amino-4-hydroxy-6-hydroxymethyl-7,8-dihydropteridine diphosphate and 4-aminobenzoate
Step 1 of 2: dihydropteroate synthase (EC 2.5.1.15). Genes: Oant_2115 (A6X0S7)
  (7,8-dihydropterin-6-yl)methyl diphosphate + 4-aminobenzoate = 7,8-dihydropteroate + diphosphate [RHEA:19949]
Step 2 of 2: tetrahydrofolate synthase (EC 6.3.2.17). Genes: Oant_0814 (A6WX32)
  (6S)-5,6,7,8-tetrahydrofolyl-(gamma-L-Glu)(n) + L-glutamate + ATP = (6S)-5,6,7,8-tetrahydrofolyl-(gamma-L-Glu)(n+1) + ADP + phosphate + H(+) [RHEA:10580]

Sub-pathway: 5,6,7,8-tetrahydrofolate from 7,8-dihydrofolate
Step 1 of 1: dihydrofolate reductase (EC 1.5.1.3). Genes: Oant_1793 (A6WZV5)
  (6S)-5,6,7,8-tetrahydrofolate + NADP(+) = 7,8-dihydrofolate + NADPH + H(+) [RHEA:15009]

Not placed at a step:
Other members. Genes: Oant_2117 (A6X0S9)
